One subsystem of AGORA2 Oribacterium sinus F0268, a genome-scale metabolic model of Oribacterium sinus F0268, version 2.01: 6 reactions and 5 genes.
Reactions are grouped by the subsystem they have in other AGORA2 strains.

reaction | equation | compartment | EC | gene rule | PMID
4-Hydroxy-L-threonine synthase | H2O + O-Phospho-4-hydroxy-L-threonine -> 4-Hydroxy-L-threonine + phosphate | cytoplasm | 4.2.3.1 | g.2530.peg.1237 | -
Erythrose 4-phosphate dehydrogenase | D-Erythrose 4-phosphate + H2O + NAD+ <-> 4-Phospho-D-erythronate + 2 H+ + NADH | cytoplasm | 1.2.1.72 | 585501.3.42.peg | -
NAD-dependent threonine 4-phosphate dehydrogenase | NAD+ + O-Phospho-4-hydroxy-L-threonine <-> 2-Amino-3-oxo-4-phosphonooxybutyrate + H+ + NADH | cytoplasm | 1.1.1.262 | 585501.3.1160_7.peg | -
Pyridoxamine Kinase | ATP + Pyridoxamine -> ADP + H+ + Pyridoxamine 5-phosphate | cytoplasm | 2.7.1.35 | g.2530.peg.2139 | -
Pyridoxal Kinase | ATP + Pyridoxal -> ADP + H+ + Pyridoxal 5-phosphate | cytoplasm | 2.7.1.35 | 585501.3.81_11.peg | -
Pyridoxine Kinase | ATP + Pyridoxine -> ADP + H+ + Pyridoxine 5-phosphate | cytoplasm | 2.7.1.35 | g.2530.peg.2139 | -

Subsystem: Vitamin B6 metabolism